Protein modification > lipidation > glycophosphatidylinositol (GPI) anchor addition > GPI pre-assembly > mannosyltransferase-I complex > alpha-1,4-mannosyltransferase component PIG-M
Musa acuminata, MapMan bin assignment (PLAZA 5.0)

Identifier: 18.3.4.1.3.1
Parent bin: Protein modification > lipidation > glycophosphatidylinositol (GPI) anchor addition > GPI pre-assembly > mannosyltransferase-I complex

Genes assigned to this bin (1):
- Ma05_g00240
